Triacylglycerol biosynthesis in Aeromicrobium terrae

Class: Glycerolipid metabolism. Proteins placed by automatic annotation (unreviewed entries).

Member: diacylglycerol O-acyltransferase (EC 2.3.1.20). Genes: FHP06_10745 (A0A5C8NIA0), FHP06_04680 (A0A5C8NL71), FHP06_05080 (A0A5C8NLR4)
  an acyl-CoA + a 1,2-diacyl-sn-glycerol = a triacyl-sn-glycerol + CoA [RHEA:10868]
